L-lysine degradation via saccharopine pathway in Billgrantia endophytica

Class: Amino-acid degradation. Proteins placed by automatic annotation (unreviewed entries).

Sub-pathway: glutaryl-CoA from L-lysine
Step 6 of 6: dihydrolipoyllysine-residue succinyltransferase (EC 2.3.1.61). Genes: C1H69_09780 (A0A2N7U4Z3)
  N(6)-[(R)-dihydrolipoyl]-L-lysyl-[protein] + succinyl-CoA = N(6)-[(R)-S(8)-succinyldihydrolipoyl]-L-lysyl-[protein] + CoA [RHEA:15213]
